Isomerases: intramolecular transferases (EC 5.4) in the metabolic network rhea_XANOR of Xanthomonas oryzae pv. oryzae (strain KACC10331 / KXO85)

- phosphoglycerate mutase (2,3-diphosphoglycerate-dependent): (2R)-2-phosphoglycerate <=> (2R)-3-phosphoglycerate [generic compartment 1]. Genes: XOO1460. EC 5.4.2.11
- tRNA pseudouridine(38-40) synthase: uridine(38/39/40) in tRNA <=> pseudouridine(38/39/40) in tRNA [generic compartment 1]. Genes: XOO3255. EC 5.4.99.12
- tRNA pseudouridine(55) synthase: uridine(55) in tRNA <=> pseudouridine(55) in tRNA [generic compartment 1]. Genes: XOO3216. EC 5.4.99.25
- tRNA pseudouridine(13) synthase: uridine(13) in tRNA <=> pseudouridine(13) in tRNA [generic compartment 1]. Genes: XOO2959. EC 5.4.99.27
- phosphoglucosamine mutase: alpha-D-glucosamine 6-phosphate <=> alpha-D-glucosamine 1-phosphate [generic compartment 1]. Genes: XOO3249. EC 5.4.2.10
- glutamate-1-semialdehyde 2,1-aminomutase: (S)-4-amino-5-oxopentanoate <=> 5-aminolevulinate [generic compartment 1]. Genes: XOO1232. EC 5.4.3.8
